A KEGG organism pathway
Organism: Culex pipiens pallens (northern house mosquito) (Eukaryotes > Animals > Insects > Diptera)
The steps and any description are KEGG's general ones. This genome's genes are matched to them by orthology.

## Genes
* OXA1L (120430392): mitochondrial inner membrane protein OXA1L [K03217]
* Srp54k (120432224): signal recognition particle 54 kDa protein [K03106; EC 3.6.5.4]
* 120415092: protein transport protein Sec61 subunit alpha-like [K10956]
* 120420891: protein transport protein Sec61 subunit alpha [K10956]
* Sec61beta (120420837): protein transport protein Sec61 subunit beta [K09481]
* 120432555: protein transport protein Sec61 subunit gamma [K07342]
* Trp1 (120418399): translocation protein SEC62 isoform X1 [K12275]
* Sec63 (120431622): translocation protein SEC63 homolog [K09540]
* Hsc70-3 (120414719): endoplasmic reticulum chaperone BiP [K09490; EC 5.6.1.10]
* Srp9 (120424170): signal recognition particle 9 kDa protein [K03109]
* Srp14 (120425916): signal recognition particle 14 kDa protein [K03104]
* Srp72 (120432376): signal recognition particle subunit SRP72 [K03108]
* Srp68 (120414340): signal recognition particle subunit SRP68 [K03107]
* Srp19 (120415766): signal recognition particle 19 kDa protein [K03105]
* SrpRalpha (120415006): signal recognition particle receptor subunit alpha homolog [K13431]
* SrpRbeta (120415777): signal recognition particle receptor subunit beta [K12272]
* 120428754: ATPase ASNA1 homolog [K01551; EC 7.3.2.7, 7.3.-.-]
* 120416920: Golgi to ER traffic protein 4 homolog [K23387]
* 120430553: uncharacterized protein LOC120430553 [K23387]
* 120423968: ubiquitin-like protein 4A [K23388]
* 120413439: large proline-rich protein BAG6 isoform X1 [K23390]
* Sgt (120423300): small glutamine-rich tetratricopeptide repeat-containing protein alpha [K16365]
* 120431736: transmembrane protein 208 [K27164]
* Spase12 (120425432): signal peptidase complex subunit 1 [K12946; EC 3.4.-.-]
* Spase25 (120416824): signal peptidase complex subunit 2 [K12947; EC 3.4.-.-]
* Spase22-23 (120416351): signal peptidase complex subunit 3 [K12948; EC 3.4.-.-]
* twr (120424610): signal peptidase complex catalytic subunit SEC11A [K13280; EC 3.4.21.89]
* tinc (120413043): protein tincar [K13280; EC 3.4.21.89]
* 120421186: uncharacterized protein LOC120421186 [K09647; EC 3.4.21.-]
* 120425596: mitochondrial inner membrane protease subunit 2 [K09648; EC 3.4.21.-]

Name of this pathway: Protein export - Culex pipiens pallens (northern house mosquito)
KEGG pathway cpii03060
Class: Genetic Information Processing > Folding, sorting and degradation
